MapMan bin: RNA processing > mRNA silencing > transacting siRNA pathway
Species: Carpinus fangiana
Database: MapMan bin assignment (PLAZA 5.0)
Identifier: 16.9.1
Parent bin: RNA processing > mRNA silencing
Child terms with annotated genes: RNA processing > mRNA silencing > transacting siRNA pathway > ssRNA polymerase (RDR6) (1); RNA processing > mRNA silencing > transacting siRNA pathway > regulatory protein (CLSY3/4) (1); RNA processing > mRNA silencing > transacting siRNA pathway > DRB4-DRB7.1 dsRNA-binding regulator complex (3)

RNA processing > mRNA silencing > transacting siRNA pathway > ssRNA polymerase (RDR6) (1):
Cfa013155

RNA processing > mRNA silencing > transacting siRNA pathway > regulatory protein (CLSY3/4) (1):
- Cfa012353

RNA processing > mRNA silencing > transacting siRNA pathway > DRB4-DRB7.1 dsRNA-binding regulator complex (3):
- Cfa020868
- Cfa008667
- Cfa001902
